EMBL GEMs Beutenbergia cavernae DSM 12333: Arginine and proline metabolism
Organism: Beutenbergia cavernae DSM 12333
25 reactions and 25 genes.
The model file names no subsystems; reactions are grouped by the subsystem or pathway that their identifiers have in BiGG, VMH, KEGG or MetaCyc, so a group may be only a fragment of its pathway.

1. Acetylornithine deacetylase (ACODA), EC 3.5.1.16
   N2-Acetyl-L-ornithine + H2O → Acetate + Ornithine  (cytosol)
   Genes: WP_015882744.1

2. Ornithine carbamoyltransferase (OCBT), EC 2.1.3.3
   Carbamoyl phosphate + Ornithine ⇌ L-Citrulline + H+ + Phosphate  (cytosol)
   Genes: WP_015882859.1

3. Argininosuccinate synthase (ARGSS), EC 6.3.4.5
   L-Aspartate + ATP + L-Citrulline → AMP + N(omega)-(L-Arginino)succinate + H+ + Diphosphate  (cytosol)
   Genes: WP_015882857.1

4. Argininosuccinate lyase (ARGSL), EC 4.3.2.1
   N(omega)-(L-Arginino)succinate ⇌ L-Arginine + Fumarate  (cytosol)
   Genes: WP_015882856.1

5. Arginine decarboxylase (ARGDC), EC 4.1.1.19
   L-Arginine + H+ → Agmatine + CO2  (cytosol)
   Genes: WP_012725899.1

6. Ornithine transaminase (ORNTA), EC 2.6.1.13
   2-Oxoglutarate + Ornithine → L-Glutamate + L-Glutamate 5-semialdehyde  (cytosol)
   Genes: WP_012725927.1

7. L-glutamate 5-semialdehyde dehydratase (spontaneous) (G5SADs)
   L-Glutamate 5-semialdehyde → 1-Pyrroline-5-carboxylate + H+ + H2O  (cytosol)
   Genes: none (spontaneous)

8. 1-pyrroline-5-carboxylate dehydrogenase (P5CD), EC 1.5.1.12
   1-Pyrroline-5-carboxylate + 2 H2O + NAD+ → L-Glutamate + H+ + NADH  (cytosol)
   Genes: WP_012725827.1 or WP_015883335.1

9. N-acetylglutamate synthase (ACGS), EC 2.3.1.1
   Acetyl-CoA + L-Glutamate → N-Acetyl-L-glutamate + CoA + H+  (cytosol)
   Genes: WP_015882862.1 or WP_015883767.1

10. Acetylglutamate kinase (ACGK), EC 2.7.2.8
   N-Acetyl-L-glutamate + ATP → N-Acetyl-L-glutamyl 5-phosphate + ADP  (cytosol)
   Genes: WP_015882861.1

11. N-acetyl-g-glutamyl-phosphate reductase (AGPR), EC 1.2.1.38
   N-Acetyl-L-glutamate 5-semialdehyde + NADP+ + Phosphate ⇌ N-Acetyl-L-glutamyl 5-phosphate + H+ + NADPH  (cytosol)
   Genes: WP_015882863.1

12. Acetylornithine transaminase (ACOTA), EC 2.6.1.11
   N2-Acetyl-L-ornithine + 2-Oxoglutarate ⇌ N-Acetyl-L-glutamate 5-semialdehyde + L-Glutamate  (cytosol)
   Genes: WP_015882860.1

13. N-acetylornithine deacetylase (NACODA)
   N-Acetyl-L-glutamate 5-semialdehyde + H2O → Acetate + L-Glutamate 5-semialdehyde  (cytosol)
   Genes: WP_015882744.1

14. Glutamate 5-kinase (GLU5K), EC 2.7.2.11
   ATP + L-Glutamate → ADP + L-Glutamate 5-phosphate  (cytosol)
   Genes: WP_015882121.1

15. Glutamate-5-semialdehyde dehydrogenase (G5SD), EC 1.2.1.41
   L-Glutamate 5-phosphate + H+ + NADPH → L-Glutamate 5-semialdehyde + NADP+ + Phosphate  (cytosol)
   Genes: WP_015884209.1

16. Pyrroline-5-carboxylate reductase (P5CR), EC 1.5.1.2
   1-Pyrroline-5-carboxylate + 2 H+ + NADPH → NADP+ + L-Proline  (cytosol)
   Genes: WP_015883756.1

17. Proline dehydrogenase (PROD2), EC 1.5.99.8
   FAD + L-Proline → 1-Pyrroline-5-carboxylate + FADH2 + H+  (cytosol)
   Genes: WP_012725827.1 or WP_015883335.1

18. Pyrroline-5-carboxylate reductase(nadh) (P5CRx), EC 1.5.99.8
   1-Pyrroline-5-carboxylate + 2 H+ + NADH → NAD+ + L-Proline  (cytosol)
   Genes: WP_015883756.1

19. Aminopeptidase (pro-gly) (AMPTASEPG)
   H2O + L-Prolinylglycine → Glycine + L-Proline  (cytosol)
   Genes: WP_015882370.1 or WP_015883097.1

20. Carbamoyl-phosphate synthase (glutamine-hydrolysing) (CBPS), EC 6.3.5.5
   2 ATP + L-Glutamine + H2O + Bicarbonate → 2 ADP + Carbamoyl phosphate + L-Glutamate + 2 H+ + Phosphate  (cytosol)
   Genes: WP_015882532.1 or WP_015882533.1

21. Putrescine Transaminase (PTRCTA), EC 2.6.1.82
   2-Oxoglutarate + Putrescine → 4-Aminobutanal + L-Glutamate  (cytosol)

22. Aminobutyraldehyde dehydrogenase (ABUTD), EC 1.2.1.3
   4-Aminobutanal + H2O + NAD+ → 4-Aminobutanoate + 2 H+ + NADH  (cytosol)
   Genes: WP_012725254.1

23. 4-aminobutyrate transaminase (ABTA), EC 2.6.1.19
   4-Aminobutanoate + 2-Oxoglutarate → L-Glutamate + Succinic semialdehyde  (cytosol)
   Genes: WP_015881956.1

24. Succinate-semialdehyde dehydrogenase (NAD) (SSALx), EC 1.2.1.24
   H2O + NAD+ + Succinic semialdehyde → 2 H+ + NADH + Succinate  (cytosol)
   Genes: WP_012725776.1 or WP_015884039.1

25. Succinate-semialdehyde dehydrogenase (NADP) (SSALy), EC 1.2.1.79
   H2O + NADP+ + Succinic semialdehyde → 2 H+ + NADPH + Succinate  (cytosol)
   Genes: WP_012725776.1 or WP_015882392.1